Organism: Mytilinidion resinicola. Proteins placed by automatic annotation (unreviewed entries).

Member: tRNA 4-demethylwyosine synthase (AdoMet-dependent) (EC 4.1.3.44). Genes: BDZ99DRAFT_494406 (A0A6A6Z7B7)
  N(1)-methylguanosine(37) in tRNA(Phe) + pyruvate + S-adenosyl-L-methionine = 4-demethylwyosine(37) in tRNA(Phe) + 5'-deoxyadenosine + L-methionine + CO2 + H2O [RHEA:36347]

Pathway: wybutosine-tRNA(Phe) biosynthesis (trna modification) in Mytilinidion resinicola.
